A KEGG organism pathway
Organism: Bos javanicus (banteng) (Eukaryotes > Animals > Mammals > Artiodactyla)
Projected from a reference pathway through KEGG orthologs, so not all of it need apply to this organism.
Only part of this genome's gene assignments is listed here.

Interactions and regulation (reference wiring, genes placed by orthology):
Acetylcholine activates CHRNA6.
Nicotine binds CHRNA6.
4-Aminobutanoate activates GABRA5 group (GABRA5, GABRA3, GABRA2, GABRA4, GABRA1, GABRA6, GABRB3, GABRB1, GABRB2, GABRG3, GABRG1, GABRG2, GABRD, GABRE, GABRQ, GABRP).
Acetylcholine activates CHRNA4/CHRNB2.
Nicotine binds CHRNA4/CHRNB2.
Acetylcholine activates 133234299 [CHRNA7].
Nicotine activates 133234299 [CHRNA7].
L-Glutamate activates GRIN2A group (GRIN2A, GRIN2C, GRIN2D, GRIN3B) and GRIA2/GRIA3/GRIA4.

Genes:
CHRNA4 (133259416): nicotinic acetylcholine receptor alpha-4 [K04806]
CHRNA6 (133240059): nicotinic acetylcholine receptor alpha-6 [K04808]
133234299: nicotinic acetylcholine receptor alpha-7 [K04809]
CHRNB2 (133240146): nicotinic acetylcholine receptor beta-2 [K04813]
CACNA1B (133257852): voltage-dependent calcium channel N type alpha-1B [K04849]
GABRA5 (133234075): gamma-aminobutyric acid receptor subunit alpha [K05175]
GABRA3 (133242726): gamma-aminobutyric acid receptor subunit alpha [K05175]
GABRA2 (133249508): gamma-aminobutyric acid receptor subunit alpha [K05175]
GABRA4 (133249509): gamma-aminobutyric acid receptor subunit alpha [K05175]
GABRA1 (133251603): gamma-aminobutyric acid receptor subunit alpha [K05175]
GABRA6 (133252155): gamma-aminobutyric acid receptor subunit alpha [K05175]
GABRB3 (133234074): gamma-aminobutyric acid receptor subunit beta [K05181]
GABRB1 (133249511): gamma-aminobutyric acid receptor subunit beta [K05181]
GABRB2 (133251602): gamma-aminobutyric acid receptor subunit beta [K05181]
GABRD (133227919): gamma-aminobutyric acid receptor subunit delta [K05184]
GABRE (133242716): gamma-aminobutyric acid receptor subunit epsilon [K05185]
GABRG3 (133234077): gamma-aminobutyric acid receptor subunit gamma [K05186]
GABRG1 (133249507): gamma-aminobutyric acid receptor subunit gamma [K05186]
GABRG2 (133251604): gamma-aminobutyric acid receptor subunit gamma [K05186]
GABRP (133233408): gamma-aminobutyric acid receptor subunit pi [K05189]
GABRQ (133242724): gamma-aminobutyric acid receptor subunit theta [K05192]
GRIA2 (133228677): glutamate receptor 2 [K05198]
GRIA3 (133243029): glutamate receptor 3 [K05199]
GRIA4 (133261621): glutamate receptor 4 [K05200]
GRIN2A (133238225): glutamate receptor ionotropic, NMDA 2A [K05209]
GRIN2C (133232903): glutamate receptor ionotropic, NMDA 2C [K05211]
GRIN2D (133230872): glutamate receptor ionotropic, NMDA 2D [K05212]
GRIN3B (133251224): glutamate receptor ionotropic, NMDA 3B [K05214]
SLC17A7 (133230933): MFS transporter, ACS family, solute carrier family 17 (sodium-dependent inorganic phosphate cotransporter), member 6/7/8 [K12302]
SLC17A6 (133241104): MFS transporter, ACS family, solute carrier family 17 (sodium-dependent inorganic phosphate cotransporter), member 6/7/8 [K12302]
SLC17A8 (133247785): MFS transporter, ACS family, solute carrier family 17 (sodium-dependent inorganic phosphate cotransporter), member 6/7/8 [K12302]
SLC32A1 (133259713): solute carrier family 32 (vesicular inhibitory amino acid transporter) [K15015]

This pathway is Nicotine addiction - Bos javanicus (banteng).
KEGG pathway bjv05033
Class: Human Diseases > Substance dependence
